Tetragenococcus halophilus SNTH-1
=================================

Carbohydrate-active enzymes of this genome, by CAZy family (locus or protein name [GenBank protein]).
Taxonomy ID: 51669
Lineage: cellular organisms; Bacteria; Bacillati; Bacillota; Bacilli; Lactobacillales; Enterococcaceae; Tetragenococcus
Glycoside Hydrolases (GH) in 38 proteins; GlycosylTransferases (GT) in 18 proteins; Carbohydrate Esterases (CE) in 2 proteins; Carbohydrate-Binding Modules (CBM) in 5 proteins

GH1 (10): KFZ55_04060 [WJS82726.1]; KFZ55_07070 [WJS81069.1]; KFZ55_02640 [WJS82480.1]; KFZ55_07480 [WJS81137.1]; KFZ55_09950 [WJS81572.1]; KFZ55_07785 [WJS81192.1]; KFZ55_04810 (AscB) [WJS82867.1]; KFZ55_02480 [WJS82448.1]; KFZ55_02775 [WJS82504.1]; KFZ55_09395 [WJS81473.1]
GH3 (2): KFZ55_01800 [WJS82324.1]; KFZ55_02575 [WJS82467.1]
GH4 (2): KFZ55_02975 [WJS82542.1]; KFZ55_07050 [WJS81065.1]
GH13 (6): KFZ55_05555 [WJS83002.1]; KFZ55_08130 [WJS81249.1]; KFZ55_07145 [WJS81077.1]; KFZ55_07150 [WJS81078.1]; KFZ55_07255 [WJS81097.1]; KFZ55_07865 [WJS81204.1]
GH23 (1): KFZ55_03415 [WJS82610.1]
GH25 (2): KFZ55_02170 [WJS82391.1]; KFZ55_10005 [WJS81582.1]
GH32 (3): KFZ55_07235 (fragment) [WJS81094.1]; KFZ55_07240 (fragment) [WJS81095.1]; KFZ55_01515 [WJS82272.1]
GH36 (1): KFZ55_03630 [WJS82651.1]
GH38 (1): KFZ55_07490 [WJS81139.1]
GH65 (2): KFZ55_00205 [WJS82029.1]; KFZ55_00790 [WJS82137.1]
GH73 (2): KFZ55_05610 [WJS83012.1]; KFZ55_01890 [WJS82338.1]
GH73+CBM50 (1): KFZ55_06545 [WJS80974.1]
GH73+CBM50+CBM50+CBM50+CBM50+CBM50+CBM50 (1): KFZ55_00520 [WJS83109.1]
GH170 (2): KFZ55_11745 (MurQ) [WJS81892.1]; KFZ55_06610 [WJS80986.1]
GHnc (1): KFZ55_11575 [WJS83205.1]
GT2 (4): KFZ55_05190 [WJS82934.1]; KFZ55_09900 (PgaC) [WJS81562.1]; KFZ55_01970 [WJS82353.1]; KFZ55_05295 [WJS82955.1]
GT4 (5): KFZ55_03790 [WJS82681.1]; KFZ55_01955 [WJS82350.1]; KFZ55_01960 [WJS82351.1]; KFZ55_05200 [WJS82936.1]; KFZ55_05195 (fragment) [WJS82935.1]
GT8 (1): KFZ55_12385 [WJS81972.1]
GT26 (1): KFZ55_05210 [WJS82938.1]
GT28 (1): KFZ55_09135 (MurG) [WJS81425.1]
GT35 (1): KFZ55_05550 (fragment) [WJS83145.1]
GT51 (3): KFZ55_04765 [WJS82859.1]; KFZ55_06530 [WJS80971.1]; KFZ55_00560 [WJS82096.1]
GT119 (2): KFZ55_05710 [WJS83029.1]; KFZ55_00880 [WJS82154.1]
CE4 (1): KFZ55_09890 (IcaB) [WJS81560.1]
CE9 (1): KFZ55_05585 (NagA) [WJS83007.1]
CBM48+GH13 (1): KFZ55_05530 (GlgB) [WJS82998.1]
CBM50 (2): KFZ55_03495 [WJS82626.1]; KFZ55_03560 [WJS82638.1]